A KEGG organism pathway
Organism: Azospirillum sp. TSH100 (Prokaryotes > Bacteria > Alphaproteobacteria > Azospirillum)
The steps and any description are KEGG's general ones. This genome's genes are matched to them by orthology.

Interactions and regulation (reference wiring, genes placed by orthology):
- Key: -> activation, -| inhibition, => induced expression, =| repressed expression, --- binding, -+- dissociation, ..> indirect effect, -/- lost interaction, ... state change.
- nifS group (nifS, E6C72_00240 [iscS], E6C72_01175 [iscS], E6C72_19270 [iscS]) -> E6C72_09675 [TST]/E6C72_14120 [TST]
- nifS group -> E6C72_09995 [tusA]/E6C72_18790 [tusA]
- moaD/E6C72_01265 [moaD]/E6C72_23480 [moaD] --- moeB
- moaD/E6C72_01265 [moaD]/E6C72_23480 [moaD] -> moaE
- nifS group -> moeB

Genes:
- E6C72_00240: cysteine desulfurase [K04487; EC 2.8.1.7]
- E6C72_01175: aminotransferase class V-fold PLP-dependent enzyme [K04487; EC 2.8.1.7]
- nifS (E6C72_07260): cysteine desulfurase NifS [K04487; EC 2.8.1.7]
- E6C72_19270: cysteine desulfurase [K04487; EC 2.8.1.7]
- E6C72_09675: sulfurtransferase [K01011; EC 2.8.1.1, 2.8.1.2]
- E6C72_14120: sulfurtransferase [K01011; EC 2.8.1.1, 2.8.1.2]
- E6C72_09995: sulfurtransferase TusA family protein [K04085; EC 2.8.1.-]
- E6C72_18790: sulfurtransferase TusA family protein [K04085; EC 2.8.1.-]
- mnmA (E6C72_00255): tRNA 2-thiouridine(34) synthase MnmA [K00566; EC 2.8.1.13]
- moaE (E6C72_10890): molybdopterin synthase catalytic subunit MoaE [K03635; EC 2.8.1.12]
- moaA (E6C72_07595): GTP 3',8-cyclase MoaA [K03639; EC 4.1.99.22]
- E6C72_01265: MoaD/ThiS family protein [K03636]
- moaD (E6C72_10895): molybdopterin converting factor subunit 1 [K03636]
- E6C72_23480: MoaD/ThiS family protein [K03636]
- moeB (E6C72_06175): molybdopterin-synthase adenylyltransferase MoeB [K21029; EC 2.7.7.80]
- moeB (E6C72_01260): molybdopterin-synthase adenylyltransferase MoeB [K21147; EC 2.7.7.80, 2.7.7.-, 2.8.1.11, 2.8.1.-]
- moaC (E6C72_11205): cyclic pyranopterin monophosphate synthase MoaC [K03637; EC 4.6.1.17]
- E6C72_20935: molybdopterin adenylyltransferase [K03831; EC 2.7.7.75]
- moaB (E6C72_29855): molybdenum cofactor biosynthesis protein [K03638; EC 2.7.7.75]
- thiS (E6C72_06275): sulfur carrier protein ThiS [K03154]

The pathway described above: Sulfur relay system - Azospirillum sp. TSH100
KEGG pathway azs04122
Class: Genetic Information Processing > Folding, sorting and degradation
